Clusters of the STRING functional association network
Organism: Babesia bovis

Mixed, incl. Pyruvate transport, and CTLH, C-terminal LisH motif: 17.m07119, 17.m07324, 17.m07950, 23.m05897, 23.m05912, 23.m06228, 23.m06122, 18.m06007, 18.m09920, 18.m06277, 18.m06480, 18.m10011, BBOV_I004410
CTLH, C-terminal LisH motif, and GID complex: 17.m07324, 23.m06228, 23.m06122, 18.m06277, BBOV_I004410
Mixed, incl. Endosomal Sorting Complex Required For Transport (ESCRT), and Multivesicular body: BBOV_III000460, 17.m07077, 17.m07091, 17.m07190, 17.m07283, 17.m07286, 17.m07332, 17.m07457, 17.m07639, 17.m07652, 17.m07654, 17.m07821, BBOV_IV005900, 23.m05779, 23.m06002, 23.m06016, BBOV_IV010720, 18.m05996, 18.m06403, 18.m06404, 18.m06420, 18.m06489, 18.m06570, 21.m03030, 21.m02939, 19.m02340, 19.m02230, 19.m02324, 19.m02169
Mixed, incl. Thioredoxin-like superfamily, and Transmembrane: 17.m07077, 17.m07091, 17.m07190, 17.m07283, 17.m07332, 17.m07457, 17.m07639, 17.m07652, 17.m07821, 18.m06489, 21.m03030, 21.m02939, 19.m02340, 19.m02230, 19.m02324, 19.m02169
Mostly uncharacterized, incl. Thioredoxin-like superfamily: 17.m07077, 17.m07091, 17.m07190, 17.m07457, 17.m07639, 17.m07821, 18.m06489, 21.m03030, 21.m02939, 19.m02340
PERK regulates gene expression, and W2 domain: 17.m07123, 23.m06362, BBOV_IV009190, 18.m06273, 18.m06583
Endosomal Sorting Complex Required For Transport (ESCRT): BBOV_III000460, 17.m07286, BBOV_IV005900, 23.m05779, 23.m06002, 23.m06016, BBOV_IV010720, 18.m05996, 18.m06420, 18.m06570
Snf7: BBOV_III000460, 17.m07286, BBOV_IV005900, 18.m05996, 18.m06570
Ubiquitin-dependent protein catabolic process via the multivesicular body sorting pathway: 23.m05779, 23.m06002, 23.m06016, BBOV_IV010720, 18.m06420
Mixed, incl. Antiporter activity, and Macromolecule depalmitoylation: 17.m10463, 17.m07352, 17.m07539, 17.m10586, 17.m10587, 17.m07786, 23.m05832, 23.m06082, BBOV_II003200, 18.m06280, 18.m06364, 21.m03090, 19.m02876, 19.m02152, 19.m02055, 19.m02072, 19.m02142, 19.m02269
Antiporter activity, and O-linked glycosylation: 17.m10463, 17.m07352, 17.m07786, 23.m06082, BBOV_II003200, 21.m03090, 19.m02876, 19.m02072, 19.m02142, 19.m02269
Triose-phosphate Transporter family, and Protein O-linked glycosylation: 17.m07352, 17.m07786, BBOV_II003200, 19.m02072, 19.m02269
Macromolecule depalmitoylation, and Amine metabolic process: 17.m07539, 17.m10586, 23.m05832, 19.m02152, 19.m02055
Cytochrome complex assembly, and Band 7 domain: 17.m07981, 23.m06518, 23.m06194, 23.m05868, 18.m06361, 18.m06531
Inositol metabolic process, and Maintenance of protein localization in organelle: 17.m10472, 23.m06410, 23.m05920, 18.m06393, 19.m02124
Mixed, incl. Eukaryotic translation initiation factor 4F complex, and SPOC domain: 17.m07178, BBOV_III010250, BBOV_III011150, BBOV_IV007400, 23.m06515, 18.m06036, 18.m06288, 21.m02756, 21.m02846, 21.m02788
Eukaryotic translation initiation factor 4F complex: BBOV_III010250, BBOV_III011150, BBOV_IV007400, 18.m06288, 21.m02788
TGS domain, and Polysome: 23.m06152, 18.m09970, 18.m06326, 18.m06582, 19.m02022
Post-translational protein targeting to membrane, translocation, and Oligosaccharyltransferase complex: BBOV_III003500, 17.m10546, 17.m10582, 23.m06234, 23.m06502, 18.m05999, 18.m06448, 21.m03061, 19.m02182, 16.m00785
Post-translational protein targeting to membrane, translocation: 17.m10546, 23.m06502, 18.m06448, 21.m03061, 16.m00785
Mixed, incl. Ribosomal protein L49/IMG2, and L28p-like: 17.m07177, 17.m07731, 18.m06037, 18.m06287, 18.m06307, 18.m06608
Small-subunit processome, and Ribosomal small subunit biogenesis: 17.m07104, 17.m07199, 17.m07209, 17.m07327, 17.m10521, 17.m07395, 17.m07525, 17.m10563, BBOV_III008920, 17.m07820, 17.m07962, 17.m07984, 23.m05965, 23.m06463, 23.m06340, BBOV_IV005070, 23.m06465, 23.m06499, 23.m05731, 23.m06480, 23.m06412, 23.m06397, 23.m06448, 23.m05808, 23.m06289, 23.m05881, 23.m05998, 23.m06395, 18.m06073, 18.m06284, 18.m06289, 18.m09996, 18.m06456, 18.m06502, 18.m06530, 18.m06544, 18.m06567, 21.m02752, 21.m02848, 19.m02290, 19.m02216, 19.m02119, 16.m00707, 16.m00780
Small-subunit processome, and Maturation of SSU-rRNA: 17.m07199, 17.m07209, 17.m07327, 17.m10521, 17.m07395, 17.m07525, BBOV_III008920, 17.m07962, 17.m07984, 23.m05965, 23.m06340, BBOV_IV005070, 23.m06465, 23.m06499, 23.m06480, 23.m06397, 23.m06448, 23.m05808, 23.m06289, 23.m05881, 23.m05998, 23.m06395, 18.m06073, 18.m06284, 18.m06289, 18.m09996, 18.m06502, 18.m06530, 18.m06544, 18.m06567, 21.m02752, 21.m02848, 19.m02290, 19.m02216, 19.m02119, 16.m00707, 16.m00780
Small-subunit processome, and Dip2/Utp12 Family: 17.m07209, 17.m07327, 17.m10521, 17.m07395, 17.m07525, BBOV_III008920, 17.m07962, 17.m07984, 23.m05965, 23.m06340, BBOV_IV005070, 23.m06465, 23.m06499, 23.m06480, 23.m06448, 23.m05808, 23.m05998, 23.m06395, 18.m06073, 18.m06284, 18.m06289, 18.m09996, 18.m06502, 18.m06530, 18.m06544, 18.m06567, 21.m02752, 21.m02848, 19.m02216, 19.m02119, 16.m00707, 16.m00780
Small-subunit processome, and Dip2/Utp12 Family: 17.m07209, 17.m07327, 17.m10521, 17.m07525, BBOV_III008920, 17.m07962, 17.m07984, 23.m05965, 23.m06340, 23.m06465, 23.m06499, 23.m06480, 23.m06448, 23.m05998, 23.m06395, 18.m06073, 18.m06289, 18.m09996, 18.m06502, 18.m06530, 18.m06544, 18.m06567, 21.m02752, 21.m02848, 19.m02216, 19.m02119, 16.m00780
Small-subunit processome, and Dip2/Utp12 Family: 17.m07209, 17.m07327, 17.m10521, 17.m07525, BBOV_III008920, 17.m07962, 17.m07984, 23.m05965, 23.m06340, 23.m06465, 23.m06499, 23.m05998, 23.m06395, 18.m06073, 18.m09996, 18.m06502, 18.m06530, 18.m06544, 18.m06567, 21.m02752, 19.m02216, 19.m02119
90S preribosome, and Dip2/Utp12 Family: 17.m07327, 17.m10521, 17.m07525, BBOV_III008920, 17.m07962, 17.m07984, 23.m05965, 23.m06340, 23.m06465, 23.m06499, 23.m05998, 18.m06073, 18.m06544, 18.m06567, 19.m02216
Mixed, incl. Pwp2p-containing subcomplex of 90S preribosome, and Peptidyl-glutamine methylation: BBOV_III008920, 17.m07962, 17.m07984, 23.m05965, 18.m06544, 18.m06567
Dip2/Utp12 Family, and Maturation of SSU-rRNA from tricistronic rRNA transcript (SSU-rRNA, 5.8S rRNA, LSU-rRNA): 17.m07327, 17.m10521, 17.m07525, 23.m06465, 18.m06073, 19.m02216
Small-subunit processome: 17.m07209, 23.m06395, 18.m09996, 18.m06502, 18.m06530, 21.m02752, 19.m02119
Mixed, incl. U3 snoRNA binding, and rRNA processing: 17.m07104, 17.m07820, 23.m06463, 23.m05731, 23.m06412, 18.m06456
mRNA decay by 3 to 5 exoribonuclease: 17.m07379, 17.m07612, 17.m10569, 17.m07916, 17.m10653, 23.m05887, 23.m06310, BBOV_IV005940, 23.m06422, 23.m05910, 18.m06191, 18.m06201, 18.m06470, 21.m02779, 21.m02990, 19.m02127
Nuclear exosome (RNase complex): 17.m07379, 17.m07612, 17.m10569, 17.m07916, 23.m05887, 23.m06422, 23.m05910, 18.m06470, 21.m02779, 21.m02990
CUT metabolic process, and U5 snRNA 3-end processing: 17.m07379, 17.m07916, 23.m05887, 23.m05910, 21.m02990
Mixed, incl. Ribosomal large subunit biogenesis, and RNA helicase activity: 17.m07048, BBOV_III001370, 17.m07195, 17.m10489, 17.m07350, 17.m07392, 17.m07414, 17.m07458, 17.m07467, EIF6, 17.m07546, BBOV_III006680, 17.m07613, 17.m07763, 17.m07791, 17.m07799, 17.m10612, 23.m05815, 23.m06125, 23.m05967, BBOV_IV005570, 23.m06126, 23.m06351, 23.m06117, 23.m06457, 23.m05729, 23.m05734, 23.m06191, 23.m06487, 18.m06003, 18.m06004, 18.m06112, 18.m06124, 18.m06175, 18.m06257, 18.m06298, 18.m06330, 18.m06415, 18.m06497, 18.m06577, 18.m06588, 18.m06624, 21.m02926, 21.m03077, 21.m02754, 21.m02869, 21.m03038, 21.m02859, 21.m02817, 19.m02053, 19.m02065, 19.m02110, 19.m02227, 19.m02341, 19.m02064, 23.m06046
Mixed, incl. Ribosomal large subunit biogenesis, and ATP-dependent RNA helicase DEAD-box, conserved site: 17.m07048, BBOV_III001370, 17.m07195, 17.m10489, 17.m07392, 17.m07414, 17.m07458, 17.m07467, EIF6, 17.m07546, BBOV_III006680, 17.m07613, 17.m07763, 17.m07791, 17.m07799, 17.m10612, 23.m05815, 23.m06125, 23.m05967, BBOV_IV005570, 23.m06126, 23.m06351, 23.m06117, 23.m06457, 23.m05729, 23.m05734, 23.m06191, 23.m06487, 18.m06003, 18.m06004, 18.m06112, 18.m06124, 18.m06257, 18.m06298, 18.m06330, 18.m06415, 18.m06497, 18.m06577, 18.m06588, 18.m06624, 21.m02926, 21.m02869, 21.m02859, 21.m02817, 19.m02053, 19.m02065, 19.m02110, 19.m02227, 19.m02341, 19.m02064, 23.m06046
Mixed, incl. Preribosome, large subunit precursor, and Brix domain: 17.m07048, BBOV_III001370, 17.m07195, 17.m10489, 17.m07458, 17.m07467, 17.m07613, 17.m07763, 17.m07791, 17.m07799, 17.m10612, 23.m05815, 23.m06125, 23.m06126, 23.m06351, 23.m06117, 23.m06457, 23.m05729, 23.m06191, 18.m06003, 18.m06004, 18.m06124, 18.m06298, 18.m06415, 18.m06497, 18.m06577, 18.m06588, 18.m06624, 21.m02926, 21.m02869, 21.m02859, 21.m02817, 19.m02065, 19.m02110, 19.m02227, 19.m02064
Mixed, incl. Preribosome, large subunit precursor, and Brix domain: 17.m07048, BBOV_III001370, 17.m07195, 17.m07458, 17.m07467, 17.m07613, 17.m07763, 17.m07791, 17.m07799, 17.m10612, 23.m05815, 23.m06126, 23.m06351, 23.m06117, 23.m05729, 23.m06191, 18.m06004, 18.m06124, 18.m06298, 18.m06415, 18.m06497, 18.m06588, 18.m06624, 21.m02926, 21.m02869, 21.m02859, 19.m02065, 19.m02110, 19.m02227, 19.m02064
Mixed, incl. Preribosome, large subunit precursor, and N-terminal domain of 16S rRNA methyltransferase RsmF: 17.m07048, BBOV_III001370, 17.m07195, 17.m07467, 17.m07613, 17.m07791, 17.m07799, 17.m10612, 23.m05815, 23.m06126, 23.m06351, 23.m06117, 23.m05729, 23.m06191, 18.m06004, 18.m06124, 18.m06298, 18.m06415, 18.m06497, 18.m06624, 21.m02859, 19.m02065, 19.m02110, 19.m02064
Preribosome, large subunit precursor, and Brix domain: 17.m07048, BBOV_III001370, 17.m07195, 17.m07613, 17.m07791, 17.m10612, 23.m05815, 23.m06126, 23.m06117, 23.m05729, 23.m06191, 18.m06004, 18.m06124, 18.m06298, 18.m06415, 21.m02859, 19.m02065, 19.m02110, 19.m02064
